Fibrin complement receptor 3 signaling
Organism: Pan troglodytes. WikiPathways WP4136.
This pathway was inferred from Homo sapiens pathway WP4136.gpml (WP4136_r141721) with a 96.0% conversion rate.
Classified as: microglial cell; coagulation cascade pathway; classical complement pathway; macrophage; inflammatory response pathway

The blood protein fibrinogen, a key component of the coagulation cascade, has been identified as an early molecular factor triggering inflammation in the brain and periphery (see bibliography). Upon fibrinogen extravasation across leaky vessels (i.e., break down of the blood-brain barrier), fibrinogen is converted by thrombin to insoluble fibrin. Based on published studies, this signaling pathway highlights fibrin as a CD11b/CD18 (complement receptor; CR3) integrin receptor ligand that regulates innate immunity. Fibrin activates central nervous system (CNS) resident microglia and peripheral (bone marrow-derived) macrophages via CR3, leading to intracellular kinase signaling activation including PI3K, AKT1, and RhoA activity that regulates phagocytosis; and NF-κB translocation to the nucleus that transcriptionally regulates proinflammatory cytokines and chemokines that recruit T-cells and macrophages. Canonical LPS-TLR4 activation of innate immune cells and potential mechanisms of CD11b transactivation are shown.

Proteins on this pathway have targeted assays available via the CPTAC Assay Portal.

Interactions:
- [Blood clotting cascade] -> FGA:FGB:FGG complex (dashed line)
- FGA:FGB:FGG complex => Fibrin
- Fibrin => Fibrin degradation products (catalysed by PLG)
- Fibrin binds ITGAM (PMID 12899623, 15173886)
- PLG => PLG (catalysed by PLAT)
- LPS binds LY96 (PMID 19252480, 9851930)
- dsRNA -> TLR3 (PMID 20644576)
- TLR3 -> IRF3 {P} (dashed line; PMID 20644576)
- IRF3 {P} -> IRF3 {P} [nucleus]
- IRF3 {P} [nucleus] drives transcription or translation of IFNB1 [nucleus]
- MYD88 -> (PIK3CA, RASSF5) (PMID 20644576)
- MYD88 -> MYD88 {P} (catalysed by SYK {P}; PMID 20644576)
- MYD88 -> (IRAK1, TRAF6, IRAK4) (dashed line)
- (PIK3CA, RASSF5) -> ITGAM:ITGB2 complex (PMID 20644576)
- ITGAM:ITGB2 complex -> SRC (PMID 20639876)
- ITGAM:ITGB2 complex -> (AKT1, RHOA, PIK3CA) (dashed line; PMID 17339406)
- ITGAM:ITGB2 complex -> (IKBKB, CHUK, IKBKG) (dashed line)
- (AKT1, RHOA, PIK3CA) -> Cytoskeletal rearrangement (dashed line)
- Cytoskeletal rearrangement -> Phagocytosis (dashed line; PMID 9831565, 11891120)
- (IKBKB, CHUK, IKBKG) -> NFKB1:REL:RELA complex (dashed line)
- NFKB1:REL:RELA complex -> NFKB1:REL:RELA complex
- NFKB1:REL:RELA complex drives transcription or translation of (CXCL10, CXCL3, CCL2) (PMID 26353940)
- NFKB1:REL:RELA complex drives transcription or translation of (IL6, TNF, IL12B, NOS2) (PMID 26353940)
- MYD88 {P} -> Degradation (catalysed by CBLB; PMID 20639876)
- (IRAK1, TRAF6, IRAK4) -> NFKB1:REL:RELA complex (dashed line)
- SYK => SYK {P} (catalysed by SRC)
- TICAM1 -> (PIK3CA, RASSF5) (PMID 20644576)
- TICAM1 -> TICAM1 {P} (catalysed by SYK {P}; PMID 20644576)
- TICAM1 -> (IKBKB, CHUK, IKBKG) (dashed line)
- TICAM1 -> IRF3 {P} (dashed line)
- TICAM1 {P} -> Degradation (catalysed by CBLB; PMID 20639876)
- PIK3CA -> AKT1 (dashed line)
- AKT1 -> RHOA (dashed line)

Also drawn, without a connecting line: IRAK2

Genes and proteins (44): AKT1, IL6, IKBKB, PIK3CA, PLG, SYK, TLR3, CBLB, MYD88, IFNB1, RHOA, IRAK1, PLAT, CXCL10, RASSF5, NFKB1, TIRAP, TRAF6, TICAM1, CD14, TYROBP, FCER1G, CXCL3, IRAK4, LY96, LBP, TLR4, SRC, TICAM2, IRF3, ITGAM, ITGB2, TNF, CCL2, CHUK, IKBKG, FGA, IRAK2, IL12B, NOS2, FGB, FGG, REL, RELA

Metabolites: LPS, Fibrin

Linked pathways: Blood clotting cascade
Diagram labels: Fibrinogen; Macrophage; MyD88-dependent; Ligand-independent signaling; MyD88-independent; Nucleus
Notes on components:
- PLAT: "tPA" originally
- FCER1G: "FcRg" originally
- LY96: "MD2" originally
- ITGAM: "CD11b" originally
- ITGB2: "CD18" originally
References:
- Means TK et al. (2010) Integrins limit the Toll. Nat Immunol. PMID 20644576
- Park BS et al. (2009) The structural basis of lipopolysaccharide recognition by the TLR4-MD-2 complex. Nature. PMID 19252480
- Stephens L et al. (2002) Roles of PI3Ks in leukocyte chemotaxis and phagocytosis. Curr Opin Cell Biol. PMID 11891120
- Ryu JK et al. (2015) Blood coagulation protein fibrinogen promotes autoimmunity and demyelination via chemokine release and antigen presentation. Nat Commun. PMID 26353940
- Caron E et al. (1998) Identification of two distinct mechanisms of phagocytosis controlled by different Rho GTPases. Science. PMID 9831565
- Poltorak A et al. (1998) Defective LPS signaling in C3H/HeJ and C57BL/10ScCr mice: mutations in Tlr4 gene. Science. PMID 9851930
- Han C et al. (2010) Integrin CD11b negatively regulates TLR-triggered inflammatory responses by activating Syk and promoting degradation of MyD88 and TRIF via Cbl-b. Nat Immunol. PMID 20639876
- Flick MJ et al. (2004) Leukocyte engagement of fibrin(ogen) via the integrin receptor alphaMbeta2/Mac-1 is critical for host inflammatory response in vivo. J Clin Invest. PMID 15173886
- Adams RA et al. (2007) The fibrin-derived gamma377-395 peptide inhibits microglia activation and suppresses relapsing paralysis in central nervous system autoimmune disease. J Exp Med. PMID 17339406
- Ugarova TP et al. (2003) Sequence gamma 377-395(P2), but not gamma 190-202(P1), is the binding sitefor the alpha MI-domain of integrin alpha M beta 2 in the gamma C-domain of fibrinogen. Biochemistry. PMID 12899623